Organism: Apilactobacillus bombintestini. Proteins placed by automatic annotation (unreviewed entries).

Member: UDP-N-acetylglucosamine diphosphorylase (EC 2.7.7.23); glucosamine-1-phosphate N-acetyltransferase (EC 2.3.1.157). Genes: glmU (D7I45_05505, A0A387AUE2)
  N-acetyl-alpha-D-glucosamine 1-phosphate + UTP + H(+) = UDP-N-acetyl-alpha-D-glucosamine + diphosphate [RHEA:13509]
  alpha-D-glucosamine 1-phosphate + acetyl-CoA = N-acetyl-alpha-D-glucosamine 1-phosphate + CoA + H(+) [RHEA:13725]

Pathway: LPS lipid A biosynthesis (bacterial outer membrane biogenesis) in Apilactobacillus bombintestini.
